Organism: Christiangramia gaetbulicola. Proteins placed by automatic annotation (unreviewed entries).

Other members. Genes: glgB (C8P64_3161, A0A2T6AD07)

Pathway: glycogen biosynthesis (glycan biosynthesis) in Christiangramia gaetbulicola.
